Target: NRP2
Organism: Homo sapiens
Evidence: text mining, prediction, high-throughput screens or automatic expansion of pathway diagrams; not curated as such by hand
Identifier: O60462
Protein name: Neuropilin-2

Text-mined or predicted regulation:
1. E2F4 (Transcription factor E2F4) regulates transcription of NRP2 [HTRIdb, PAZAR, DoRothEA confidence D; PMID 17531812]
2. Transcription factors without a cited paper, each regulates transcription of NRP2: AHR, TEAD1, TWIST1 [ARACNe-GTEx, ReMap, DoRothEA confidence C]; ASCL1, ATF2, ATF3, BACH1, CDX2, CEBPB, CREB1, CTCFL, E2F6, ELF3, EOMES, ETV1, FOS, FOSL2, FOXA2, FOXO1, GATA1, GRHL2, IRF1, IRF4, KDM5B, KLF4, KLF5, KLF6, KLF9, MAFB, MAFK, MAX, MXI1, MYC, MYCN, MYOD1, NANOG, NFIC, NFKB1, NME2, NR3C1, PBX3, POU5F1, RELA, RUNX2, RXRA, SIX2, SMAD1, SMAD3, SMAD4, SNAI2, SOX10, SP1, SPI1, SPIB, STAT3, TCF4, TEAD4, TP63, TP73, VDR, ZNF750 [ReMap, DoRothEA confidence D]; CEBPA, EGR1, ESR1, FOXA1, HNF4A [PAZAR, DoRothEA confidence D]; CTCF [ENCODE-distal, PAZAR, ReMap, DoRothEA confidence B]; ETS1, MITF [ARACNe-GTEx, PAZAR, ReMap, DoRothEA confidence B]; FOXP1, GATA3, PRDM14, SOX2, STAT1, TAL1, TP53 [PAZAR, ReMap, DoRothEA confidence B]; PROX1 [JASPAR, ReMap, DoRothEA confidence C]; RAD21 [ENCODE-proximal]; TCF12 [HOCOMOCO, ReMap, DoRothEA confidence C]; TFAP2C [JASPAR, PAZAR, ReMap, DoRothEA confidence B]